# Protein homeostasis > proteolysis > metallopeptidase activities > aminopeptidase activities > M1-class neutral/aromatic-hydroxyl amino acid aminopeptidase

Organism: Digitaria exilis
Source: MapMan bin assignment (PLAZA 5.0)

Genes assigned to this bin (13):
- Dexi9A01G0003420
- DexiUA01G0024470
- Dexi6A01G0012690
- Dexi1A01G0009310
- Dexi6A01G0021520
- Dexi6B01G0010890
- Dexi1B01G0008940
- Dexi2B01G0014870
- Dexi6A01G0012700
- Dexi6B01G0020530
- Dexi9B01G0003160
- Dexi2A01G0015880
- Dexi6B01G0010900

Identifier: 19.4.5.6.5
Parent bin: Protein homeostasis > proteolysis > metallopeptidase activities > aminopeptidase activities
